Pathway: Viral life cycle - HIV-1 - Ornithinimicrobium cryptoxanthini
KEGG pathway ocp03250
Organism: Ornithinimicrobium cryptoxanthini (Prokaryotes > Bacteria > Actinomycetota > Ornithinimicrobium)
Genes are placed on KEGG's reference pathway by orthology. The organism may not use every step.
Class: Genetic Information Processing > Information processing in viruses

Genes:
- NF557_00130: peptidylprolyl isomerase [K03767; EC 5.2.1.8]
